Organism: Desulfocicer vacuolatum DSM 3385. Proteins placed by automatic annotation (unreviewed entries).

Member: lipid IVA 3-deoxy-D-manno-octulosonic acid transferase (EC 2.4.99.12). Genes: SAMN02746065_102154 (A0A1W1Z871)
  lipid IVA (E. coli) + CMP-3-deoxy-beta-D-manno-octulosonate = alpha-Kdo-(2->6)-lipid IVA (E. coli) + CMP + H(+) [RHEA:28066]
Other members. Genes: SAMN02746065_102166 (A0A1W1Z9F4)

Pathway: LPS core biosynthesis (bacterial outer membrane biogenesis) in Desulfocicer vacuolatum DSM 3385.
